A KEGG organism pathway
Organism: Affinundibacterium cyanobacteriorum (Prokaryotes > Bacteria > Betaproteobacteria > Affinundibacterium)
Projected from a reference pathway through KEGG orthologs, so not all of it need apply to this organism.
Only part of this genome's gene assignments is listed here.

[Reaction sequence 1 (genes listed for only part of it)]
1) D-Glyceraldehyde 3-phosphate + Pyruvate <=> 1-Deoxy-D-xylulose 5-phosphate. Pyruvate + D-Glyceraldehyde 3-phosphate <=> 1-Deoxy-D-xylulose 5-phosphate + CO2 (R05636, EC 2.2.1.7). Catalysed by 1-deoxy-D-xylulose-5-phosphate synthase: dxs (RF679_14975).
2) 1-Deoxy-D-xylulose 5-phosphate => 2-C-Methyl-D-erythritol 4-phosphate. 2-C-Methyl-D-erythritol 4-phosphate + NADP+ <=> 1-Deoxy-D-xylulose 5-phosphate + NADPH + H+ (R05688, EC 1.1.1.267). Catalysed by 1-deoxy-D-xylulose-5-phosphate reductoisomerase: ispC (RF679_09205).
3) 2-C-Methyl-D-erythritol 4-phosphate => 4-(Cytidine 5'-diphospho)-2-C-methyl-D-erythritol. 2-C-Methyl-D-erythritol 4-phosphate + CTP <=> 4-(Cytidine 5'-diphospho)-2-C-methyl-D-erythritol + Diphosphate (R05633, EC 2.7.7.60). Catalysed by 2-C-methyl-D-erythritol 4-phosphate cytidylyltransferase: ispD (RF679_09925).
4) 4-(Cytidine 5'-diphospho)-2-C-methyl-D-erythritol => 2-Phospho-4-(cytidine 5'-diphospho)-2-C-methyl-D-erythritol. 4-(Cytidine 5'-diphospho)-2-C-methyl-D-erythritol + ATP <=> 2-Phospho-4-(cytidine 5'-diphospho)-2-C-methyl-D-erythritol + ADP (R05634, EC 2.7.1.148). Catalysed by 4-diphosphocytidyl-2-C-methyl-D-erythritol kinase: ispE (RF679_04150).
5) 2-Phospho-4-(cytidine 5'-diphospho)-2-C-methyl-D-erythritol => 2-C-Methyl-D-erythritol 2,4-cyclodiphosphate. 2-Phospho-4-(cytidine 5'-diphospho)-2-C-methyl-D-erythritol <=> 2-C-Methyl-D-erythritol 2,4-cyclodiphosphate + CMP (R05637, EC 4.6.1.12). Catalysed by 2-C-methyl-D-erythritol 2,4-cyclodiphosphate synthase: ispF (RF679_09920).
6) 2-C-Methyl-D-erythritol 2,4-cyclodiphosphate => 1-Hydroxy-2-methyl-2-butenyl 4-diphosphate. 2-C-Methyl-D-erythritol 2,4-cyclodiphosphate + 2 Reduced ferredoxin <=> 1-Hydroxy-2-methyl-2-butenyl 4-diphosphate + H2O + 2 Oxidized ferredoxin (R08689, EC 1.17.7.1). Catalysed by (E)-4-hydroxy-3-methylbut-2-enyl-diphosphate synthase: ispG (RF679_08435). Alternatively: 1-Hydroxy-2-methyl-2-butenyl 4-diphosphate + H2O + Oxidized flavodoxin <=> 2-C-Methyl-D-erythritol 2,4-cyclodiphosphate + Reduced flavodoxin (R10859, EC 1.17.7.3). Catalysed by (E)-4-hydroxy-3-methylbut-2-enyl-diphosphate synthase: ispG.
7) 1-Hydroxy-2-methyl-2-butenyl 4-diphosphate => Isopentenyl diphosphate. 1-Hydroxy-2-methyl-2-butenyl 4-diphosphate + 2 Reduced ferredoxin + 2 H+ <=> Isopentenyl diphosphate + 2 Oxidized ferredoxin + H2O (R05884, EC 1.17.7.4). Catalysed by 4-hydroxy-3-methylbut-2-en-1-yl diphosphate reductase: ispH (RF679_12840).
8) Isopentenyl diphosphate <=> Dimethylallyl diphosphate. Reaction R01123.

[Further reactions]
* 1-Hydroxy-2-methyl-2-butenyl 4-diphosphate => Dimethylallyl diphosphate. Dimethylallyl diphosphate + 2 Oxidized ferredoxin + H2O <=> 1-Hydroxy-2-methyl-2-butenyl 4-diphosphate + 2 Reduced ferredoxin + 2 H+ (R08210, EC 1.17.7.4). Catalysed by 4-hydroxy-3-methylbut-2-en-1-yl diphosphate reductase: ispH.
* trans,trans-Farnesyl diphosphate => di-trans,poly-cis-Undecaprenyl diphosphate. trans,trans-Farnesyl diphosphate + 8 Isopentenyl diphosphate <=> di-trans,poly-cis-Undecaprenyl diphosphate + 8 Diphosphate (R06447, EC 2.5.1.31). Catalysed by undecaprenyl diphosphate synthase: uppS (RF679_09195).
* trans,trans-Farnesyl diphosphate => all-trans-Octaprenyl diphosphate. trans,trans-Farnesyl diphosphate + 5 Isopentenyl diphosphate <=> all-trans-Octaprenyl diphosphate + 5 Diphosphate (R09248, EC 2.5.1.90). Catalysed by octaprenyl-diphosphate synthase: ispB (RF679_16065).

This pathway is Terpenoid backbone biosynthesis - Affinundibacterium cyanobacteriorum.
KEGG pathway ucy00900
Class: Metabolism > Metabolism of terpenoids and polyketides
